O-Antigen nucleotide sugar biosynthesis - Rickettsia monacensis
KEGG pathway rmc00541
Organism: Rickettsia monacensis (Prokaryotes > Bacteria > Alphaproteobacteria > Rickettsia)
The steps and any description are KEGG's general ones. This genome's genes are matched to them by orthology.
Class: Metabolism > Glycan biosynthesis and metabolism

Reactions:
UDP-glucose => UDP-glucuronate. UDP-glucose + H2O + 2 NAD+ <=> UDP-glucuronate + 2 NADH + 2 H+ (R00286, EC 1.1.1.22). Catalysed by UDPglucose 6-dehydrogenase: ywqF (RMONA_00920).
dTDP-4-dehydro-beta-L-rhamnose => dTDP-L-rhamnose. dTDP-L-rhamnose + NADP+ <=> dTDP-4-dehydro-beta-L-rhamnose + NADPH + H+ (R02777, EC 1.1.1.133). Catalysed by dTDP-4-dehydrorhamnose reductase: rmlD (RMONA_07570).
UDP-2-acetamido-2,6-dideoxy-beta-L-talose <=> UDP-N-acetyl-beta-L-fucosamine (R10676, EC 5.1.3.28). Catalysed by UDP-N-acetyl-L-fucosamine synthase: wbpI (RMONA_07560).
UDP-N-acetyl-alpha-D-glucosamine <=> UDP-N-acetyl-D-mannosamine (R00420, EC 5.1.3.14). Catalysed by UDP-N-acetylglucosamine 2-epimerase (non-hydrolysing): wbpI.
D-Mannose 1-phosphate <=> GDP-mannose. GTP + D-Mannose 1-phosphate <=> Diphosphate + GDP-mannose (R00885, EC 2.7.7.13). Catalysed by mannose-1-phosphate guanylyltransferase: rfbM (RMONA_08515).

Other genes on the map:
capD (RMONA_07565): UDP-glucose 4-epimerase [K17716; EC 5.1.3.2]
algC (RMONA_06815): Phosphomannomutase/phosphoglucomutase [K01840; EC 5.4.2.8]
